Hydrogen sulfide biosynthesis in Vibrio renipiscarius

Class: Sulfur metabolism. Proteins placed by automatic annotation (unreviewed entries).

Sub-pathway: sulfite from sulfate
Step 1 of 3: sulfate adenylyltransferase (EC 2.7.7.4). Genes: cysN (OJ16_10580, A0A0C2K6K3), cysD (OJ16_10585, A0A0C2KGN8)
  sulfate + ATP + H(+) = adenosine 5'-phosphosulfate + diphosphate [RHEA:18133]
Step 2 of 3: adenylyl-sulfate kinase (EC 2.7.1.25). Genes: cysC (OJ16_10570, A0A0C2NU18)
  adenosine 5'-phosphosulfate + ATP = 3'-phosphoadenylyl sulfate + ADP + H(+) [RHEA:24152]
Step 3 of 3: phosphoadenylyl-sulfate reductase (thioredoxin) (EC 1.8.4.8). Genes: cysH (OJ16_08795, A0A0C2KGM3)
  [thioredoxin]-disulfide + sulfite + adenosine 3',5'-bisphosphate + 2 H(+) = [thioredoxin]-dithiol + 3'-phosphoadenylyl sulfate [RHEA:11724]

Sub-pathway: hydrogen sulfide from sulfite (NADPH route)
Step 1 of 1: assimilatory sulfite reductase (NADPH) (EC 1.8.1.2). Genes: cysI (OJ16_08800, A0A0C2JMF4), cysJ (OJ16_08805, A0A0C2NZE1)
  hydrogen sulfide + 3 NADP(+) + 3 H2O = sulfite + 3 NADPH + 4 H(+) [RHEA:13801]
